# Protein biosynthesis > translation initiation > Pre-Initiation Complex (PIC) module > eIF3 mRNA-to-PIC binding complex > component eIF3j

Organism: Lactuca sativa
Source: MapMan bin assignment (PLAZA 5.0)

Genes assigned to this bin (1):
- Lsat_1_v5_gn_2_38821

Identifier: 17.4.1.3.10
Parent bin: Protein biosynthesis > translation initiation > Pre-Initiation Complex (PIC) module > eIF3 mRNA-to-PIC binding complex
